Organism: Calotropis gigantea
Source: CgiganteaCyc enzyme list, placed on PMN pathways by enzyme name (computationally predicted pathway/genome database)

Reaction steps:
1. H+ + 2 pyruvate => (S)-2-acetolactate + CO2 (EC 2.2.1.6)
   enzyme: acetolactate synthase, encoded by CAL_G011206, CAL_G007491, CAL_G008223
2. (S)-2-acetolactate + NADPH + H+ => (2R)-2,3-dihydroxy-3-methylbutanoate + NADP+ (EC 1.1.1.86)
   enzyme: (2R)-2,3-dihydroxy-3-methylbutanoate:NADP+ oxidoreductase (isomerizing), encoded by CAL_G012707
3. (2R)-2,3-dihydroxy-3-methylbutanoate => 3-methyl-2-oxobutanoate + H2O (EC 4.2.1.9)
   enzyme: 2,3-dihydroxy-isovalerate dehydratase, encoded by CAL_G016954
4. L-glutamate + 3-methyl-2-oxobutanoate <=> L-valine + 2-oxoglutarate (EC 2.6.1.42)
   no enzyme is linked to this step in the database

Genes (5): CAL_G011206, CAL_G007491, CAL_G008223, CAL_G012707, CAL_G016954

Pathway name: L-valine biosynthesis

Identifier: VALSYN-PWY
Pathway class: L-valine Biosynthesis
Part of: superpathway of branched chain amino acid biosynthesis; superpathway of isoleucine and valine biosynthesis
Linked pathways: 3-methyl-2-oxobutanoate -> phosphopantothenate biosynthesis I -> L-alanine biosynthesis I -> L-leucine biosynthesis
Evidence in the reference record: experimental

Summary (from the reference record of this pathway):
All three branched-chain amino acids, leucine, isoleucine and valine, are essential amino acids, which human and animals must obtain from their diet. The biosynthesis pathways in plants are largely inferred from microbial pathways. Valine and leucine are both derived from pyruvate. Their biosynthesis shares the same initial steps. On the other hand, isoleucine is derived from threonine. However, the isoleucine biosynthesis pathway is almost parallel to valine biosynthesis, except for its first step which involves a threonine deaminase. These two pathways share four common enzymes, each enzyme has dual substrate specificity. Many steps in the branched-chain amino acid biosynthesis pathways are commercially significant targets for herbicides. They include threonine deaminase, acetolactate synthase, and ketol-acid reductoisomerase. This pathway occurs in plastids.
